Organism: Pectobacterium parmentieri. Proteins placed by automatic annotation (unreviewed entries).

Member: cellulose synthase (UDP-forming) (EC 2.4.1.12). Genes: W5S_0074 (A0A0H3HYB7)
  [(1->4)-beta-D-glucosyl](n) + UDP-alpha-D-glucose = [(1->4)-beta-D-glucosyl](n+1) + UDP + H(+) [RHEA:19929]
Other members. Genes: W5S_0073 (A0A0H3I0W2), W5S_0071 (A0A0H3I339)

Pathway: bacterial cellulose biosynthesis (glycan metabolism) in Pectobacterium parmentieri.
